7-cyano-7-deazaguanine biosynthesis in Brevundimonas variabilis

Class: Purine metabolism. Proteins placed by automatic annotation (unreviewed entries).

Member: 6-carboxytetrahydropterin synthase (EC 4.1.2.50). Genes: GGR13_001123 (A0A7W9CH34)
  7,8-dihydroneopterin 3'-triphosphate + H2O = 6-carboxy-5,6,7,8-tetrahydropterin + triphosphate + acetaldehyde + 2 H(+) [RHEA:27966]
Member: 7-carboxy-7-deazaguanine synthase (EC 4.3.99.3). Genes: queE (GGR13_001122, A0A7W9CH37)
  6-carboxy-5,6,7,8-tetrahydropterin + H(+) = 7-carboxy-7-carbaguanine + NH4(+) [RHEA:27974]
Member: 7-cyano-7-deazaguanine synthase (EC 6.3.4.20). Genes: queC (GGR13_001121, A0A7W9CH41)
  7-carboxy-7-carbaguanine + NH4(+) + 2 ATP = 7-cyano-7-carbaguanine + 2 AMP + 2 diphosphate + 2 H(+) [RHEA:27982]
